Biotin metabolism in Adiantum capillus-veneris
Subsystem of Model Exported from COBRA Toolbox (emilpaulitz/PCM), a genome-scale metabolic model of Adiantum capillus-veneris. It holds 5 reactions and 3 genes.

reaction | equation | compartment | EC | gene rule | PMID
R10117: 3-hydroxyglutaryl-[acp]-methyl-ester hydro-lyase | 3-Hydroxyglutaryl-[acp] methyl ester <=> H2O, water + Enoylglutaryl-[acp] methyl ester | chloroplast | 4.2.1.59 | LOC147432785 [GOP47_0020819] | -
R10121: 3-hydroxypimeloyl-[acp]-methyl-ester hydro-lyase | 3-Hydroxypimeloyl-[acp] methyl ester <=> H2O, water + Enoylpimeloyl-[acp] methyl ester | chloroplast | 4.2.1.59 | LOC147432785 [GOP47_0020819] | -
R03210: pimeloyl-CoA:L-alanine C-carboxyhexanoyltransferase (decarboxylating) | L-Alanine + Pimeloyl-CoA => CoA + CO2, carbon dioxide + 4 H+, proton + 8-Amino-7-oxononanoate | chloroplast | 2.3.1.47 | - | -
R03231: S-adenosyl-L-methionine:8-amino-7-oxononanoate aminotransferase | S-Adenosylmethionine + 8-Amino-7-oxononanoate <=> S-Adenosyl-4-methylthio-2-oxobutanoate + 7,8-Diaminononanoate | chloroplast | 2.6.1.62 | Potri.006G170400 or Potri.018G095601 | -
R03182: 7,8-diaminononanoate:carbon-dioxide cyclo-ligase | Adenosine 5-triphosphate + CO2, carbon dioxide + 7,8-Diaminononanoate => Adenosine 5-diphosphate + Orthophosphate + 2 H+, proton + Dethiobiotin | chloroplast | 6.3.3.3 | Potri.006G170400 or Potri.018G095601 | -